Organism: Streptomyces benahoarensis. Proteins placed by automatic annotation (unreviewed entries).

Member: maltokinase (EC 2.7.1.175). Genes: FNZ23_24275 (A0A553YV50)
  D-maltose + ATP = alpha-maltose 1-phosphate + ADP + H(+) [RHEA:31915]
Other members. Genes: glgB (FNZ23_27650, A0A553Y1K9)

Pathway: glycogen biosynthesis (glycan biosynthesis) in Streptomyces benahoarensis.
